Regulon: LOC107412147 targets
Species: Ziziphus jujuba
Database: PlantRegMap
Product: trihelix transcription factor GTL2
Method: promoter scan with the factor's binding motif, no further support

Genes with the motif in their promoter (156):
LOC107431345, LOC107407370, LOC107424792, LOC107409011, LOC107435856, LOC107420566, LOC107403413, LOC107423575, LOC107428182, LOC107413207, LOC107409398, LOC107411972, LOC107421197, LOC107414731, LOC107406747, LOC107415917, LOC107410638, LOC107407185, LOC107429601, TRNAY-GUA, LOC107409713, LOC107415720, LOC107404520, LOC107420798, LOC107414634,
LOC107415201, LOC107406545, LOC107421466, LOC107415446, LOC107415165, LOC107414747, LOC107412502, LOC107418601, LOC107423832, LOC107410460, LOC107426146, LOC107420515, LOC107419757, LOC107420517, LOC107414471, LOC107426735, LOC107425481, LOC107419102, LOC107412716, LOC107423889, LOC107411983, LOC107431507, LOC107434319, LOC107421506, LOC107411553,
LOC107416905, LOC107431357, LOC107418873, LOC107421997, LOC107422395, LOC107403974, LOC107432145, LOC107423880, LOC107413805, LOC107419580, LOC107417915, LOC107433420, LOC107424261, LOC107422688, LOC107411202, LOC107424372, LOC107431241, LOC107411076, LOC107420005, LOC107415262, LOC107413759, LOC107410729, LOC107407243, LOC107420220, LOC107405891,
LOC107411385, LOC107435114, LOC107421407, LOC107429677, LOC107415469, LOC107414532, LOC107413027, LOC107418528, LOC107416944, LOC107435538, LOC107433836, LOC107433583, LOC107425743, LOC107425879, LOC107406535, LOC107429272, LOC107433332, LOC107413373, LOC107432049, LOC107406626, LOC107429239, LOC107415759, LOC107410483, LOC107434527, LOC107413000,
LOC107415272, LOC107415180, LOC107413622, LOC107408384, LOC107430682, LOC107412934, LOC107407877, LOC107434079, LOC107434935, LOC107420349, LOC107406385, LOC107426143, LOC107406522, LOC107411621, LOC107435261, LOC107428293, LOC107419823, LOC107408427, LOC107416713, LOC107404366, TRNAS-GCU, LOC107426351, LOC107413605, LOC107424248, LOC107419647,
LOC107406352, LOC107406800, LOC107428038, LOC107414785, TRNAK-UUU, LOC107421061, LOC107434326, LOC107408944, LOC107424303, LOC107419115, LOC107420255, LOC107424275, LOC107414465, LOC107412730, LOC107412164, LOC107420134, LOC107409294, LOC107412333, LOC107406586, LOC107407255, LOC107415608, LOC107429717, LOC107406495, LOC107410518, LOC107407436,
LOC107420628, LOC107430371, LOC107412252, LOC107405479, LOC107432997, LOC107423468
